# Carbon fixation in photosynthetic organisms - Bacillus carboniphilus
KEGG pathway bcao00710
Organism: Bacillus carboniphilus (Prokaryotes > Bacteria > Bacilli > Bacillus)
Derived from the reference map by orthology, which does not show that the pathway is active here.
Class: Metabolism > Energy metabolism

## Reductive pentose phosphate cycle (Calvin cycle) (module M00165, partly present)
1) CO2 + D-Ribulose 1,5-bisphosphate => 3-Phospho-D-glycerate. Reaction R00024. No gene is listed for this step.
2) 3-Phospho-D-glycerate => 3-Phospho-D-glyceroyl phosphate. ATP + 3-Phospho-D-glycerate <=> ADP + 3-Phospho-D-glyceroyl phosphate (R01512, EC 2.7.2.3). Catalysed by phosphoglycerate kinase: LC087_10950.
3) 3-Phospho-D-glyceroyl phosphate => D-Glyceraldehyde 3-phosphate. D-Glyceraldehyde 3-phosphate + Orthophosphate + NAD+ <=> 3-Phospho-D-glyceroyl phosphate + NADH + H+ (R01061, EC 1.2.1.59). Catalysed by glyceraldehyde-3-phosphate dehydrogenase (NAD(P)+) (phosphorylating): LC087_08770. Alternatively: D-Glyceraldehyde 3-phosphate + Orthophosphate + NADP+ <=> 3-Phospho-D-glyceroyl phosphate + NADPH + H+ (R01063, EC 1.2.1.59). Catalysed by glyceraldehyde-3-phosphate dehydrogenase (NAD(P)+) (phosphorylating): LC087_08770.
4) D-Glyceraldehyde 3-phosphate <=> Glycerone phosphate (R01015, EC 5.3.1.1). Catalysed by triosephosphate isomerase (TIM): tpiA (LC087_10945).
5) D-Glyceraldehyde 3-phosphate + Glycerone phosphate => D-Fructose 1,6-bisphosphate. D-Fructose 1,6-bisphosphate <=> Glycerone phosphate + D-Glyceraldehyde 3-phosphate (R01068, EC 4.1.2.13). Catalysed by fructose-bisphosphate aldolase, class II: LC087_12570.
6) D-Fructose 1,6-bisphosphate => D-Fructose 6-phosphate. Reaction R00762. No gene is listed for this step.
7) D-Fructose 6-phosphate + D-Glyceraldehyde 3-phosphate => D-Erythrose 4-phosphate + D-Xylulose 5-phosphate. Reaction R01067. No gene is listed for this step.
8) D-Erythrose 4-phosphate + Glycerone phosphate => Sedoheptulose 1,7-bisphosphate. Sedoheptulose 1,7-bisphosphate <=> Glycerone phosphate + D-Erythrose 4-phosphate (R01829, EC 4.1.2.13). Catalysed by fructose-bisphosphate aldolase, class II: LC087_12570.
9) From the product of step 7: D-Erythrose 4-phosphate + D-Fructose 6-phosphate => Sedoheptulose 7-phosphate + D-Glyceraldehyde 3-phosphate. Sedoheptulose 7-phosphate + D-Glyceraldehyde 3-phosphate <=> D-Erythrose 4-phosphate + D-Fructose 6-phosphate (R08575, EC 2.2.1.2). Catalysed by transaldolase: fsa (LC087_12565).
10) From the product of step 8: Sedoheptulose 1,7-bisphosphate => Sedoheptulose 7-phosphate. Reaction R01845. No gene is listed for this step.
11) Sedoheptulose 7-phosphate + D-Glyceraldehyde 3-phosphate => D-Ribose 5-phosphate + D-Xylulose 5-phosphate. Reaction R01641. No gene is listed for this step.
12) D-Ribose 5-phosphate <=> D-Ribulose 5-phosphate (R01056, EC 5.3.1.6). Catalysed by ribose 5-phosphate isomerase B: rpiB (LC087_12360).
13) From the product of step 11: D-Xylulose 5-phosphate => D-Ribulose 5-phosphate. Reaction R01529. No gene is listed for this step.
14) D-Ribulose 5-phosphate => D-Ribulose 1,5-bisphosphate. Reaction R01523. No gene is listed for this step.

## Further reactions
  Oxaloacetate => (S)-Malate. (S)-Malate + NAD+ <=> Oxaloacetate + NADH + H+ (R00342, EC 1.1.1.37). Catalysed by malate dehydrogenase: mdh (LC087_08830).
  Oxaloacetate => Phosphoenolpyruvate. ATP + Oxaloacetate <=> ADP + Phosphoenolpyruvate + CO2 (R00341, EC 4.1.1.49). Catalysed by phosphoenolpyruvate carboxykinase (ATP): pckA (LC087_09360).
